Organism: Paracoccus isoporae. Proteins placed by automatic annotation (unreviewed entries).

Member: 3-hydroxyacyl-CoA dehydrogenase (EC 1.1.1.35). Genes: SAMN05421538_107109 (A0A1G7DHR3), SAMN05421538_109122 (A0A1G7EYQ1)
  a (3S)-3-hydroxyacyl-CoA + NAD(+) = a 3-oxoacyl-CoA + NADH + H(+) [RHEA:22432]

Pathway: fatty acid beta-oxidation (lipid metabolism) in Paracoccus isoporae.
